Organism: Colletotrichum higginsianum IMI 349063. Proteins placed by automatic annotation (unreviewed entries).

Member: enoyl-CoA hydratase 2 (EC 4.2.1.119); (3R)-hydroxyacyl-CoA dehydrogenase (EC 1.1.1.n12). Genes: CH63R_07711 (A0A1B7YA66)
  a (3R)-3-hydroxyacyl-CoA = a (2E)-enoyl-CoA + H2O [RHEA:26526]
  a (3R)-3-hydroxyacyl-CoA + NAD(+) = a 3-oxoacyl-CoA + NADH + H(+) [RHEA:32711]
Other members. Genes: CH63R_08927 (A0A1B7Y603)

Pathway: fatty acid beta-oxidation (lipid metabolism) in Colletotrichum higginsianum IMI 349063.
